# Galactose metabolism - Cellulosilyticum sp. WCF-2
KEGG pathway cew00052
Organism: Cellulosilyticum sp. WCF-2 (Prokaryotes > Bacteria > Clostridia > Cellulosilyticum)
Projected from a reference pathway through KEGG orthologs, so not all of it need apply to this organism.
Class: Metabolism > Carbohydrate metabolism

## Galactose degradation, Leloir pathway, galactose => alpha-D-glucose-1P (module M00632, complete in this genome)
1) D-Galactose <=> alpha-D-Galactose (R10619, EC 5.1.3.3). Catalysed by aldose 1-epimerase: EKH84_05900, EKH84_17715.
2) alpha-D-Galactose => alpha-D-Galactose 1-phosphate. ATP + alpha-D-Galactose <=> ADP + alpha-D-Galactose 1-phosphate (R01092, EC 2.7.1.6). Catalysed by galactokinase: EKH84_17725.
3) alpha-D-Galactose 1-phosphate + UDP-glucose <=> UDP-alpha-D-galactose + D-Glucose 1-phosphate. UDP-glucose + alpha-D-Galactose 1-phosphate <=> D-Glucose 1-phosphate + UDP-alpha-D-galactose (R00955, EC 2.7.7.12). Catalysed by UDPglucose--hexose-1-phosphate uridylyltransferase: EKH84_17735, EKH84_12500.
4) UDP-alpha-D-galactose <=> UDP-glucose. UDP-glucose <=> UDP-alpha-D-galactose (R00291, EC 5.1.3.2). Catalysed by UDP-glucose 4-epimerase: EKH84_06110, galE (EKH84_17730).

## Further reactions
  D-Tagatose 6-phosphate <=> D-Tagatose 1,6-bisphosphate. D-Tagatose 6-phosphate + ATP <=> D-Tagatose 1,6-bisphosphate + ADP (R03236, EC 2.7.1.11). Catalysed by 6-phosphofructokinase 1: pfkA (EKH84_15840); ATP-dependent phosphofructokinase / diphosphate-dependent phosphofructokinase: EKH84_15875.
  D-Tagatose 6-phosphate <=> D-Tagatose 1,6-bisphosphate. CTP + D-Tagatose 6-phosphate <=> CDP + D-Tagatose 1,6-bisphosphate (R03237, EC 2.7.1.11). Catalysed by 6-phosphofructokinase 1: pfkA.
  D-Tagatose 6-phosphate <=> D-Tagatose 1,6-bisphosphate. UTP + D-Tagatose 6-phosphate <=> UDP + D-Tagatose 1,6-bisphosphate (R03238, EC 2.7.1.11). Catalysed by 6-phosphofructokinase 1: pfkA.
  D-Tagatose 6-phosphate <=> D-Tagatose 1,6-bisphosphate. ITP + D-Tagatose 6-phosphate <=> IDP + D-Tagatose 1,6-bisphosphate (R03239, EC 2.7.1.11). Catalysed by 6-phosphofructokinase 1: pfkA.
  Lactose => alpha-D-Glucose + D-Galactose. Lactose + H2O <=> alpha-D-Glucose + D-Galactose (R01678, EC 3.2.1.23). Catalysed by beta-galactosidase: EKH84_19640, EKH84_04585, EKH84_04590.
  alpha-D-Glucose <=> alpha-D-Glucose 6-phosphate. ATP + alpha-D-Glucose <=> ADP + alpha-D-Glucose 6-phosphate (R01786, EC 2.7.1.2). Catalysed by glucokinase: EKH84_10770.
  Galactan => D-Galactose. Galactan + H2O <=> D-Galactose + Galactan (R01105, EC 3.2.1.23). Catalysed by beta-galactosidase: EKH84_19640, EKH84_04585, EKH84_04590; beta-galactosidase: EKH84_00320, EKH84_06835.
  alpha-D-Galactosyl-(1->3)-1D-myo-inositol <=> D-Galactose + myo-Inositol. alpha-D-Galactosyl-(1->3)-1D-myo-inositol + H2O <=> myo-Inositol + D-Galactose (R01194, EC 3.2.1.22). Catalysed by alpha-galactosidase: EKH84_19655, EKH84_20060, EKH84_20065.
  Raffinose => Sucrose. Raffinose + H2O <=> D-Galactose + Sucrose (R01103, EC 3.2.1.22). Catalysed by alpha-galactosidase: EKH84_19655, EKH84_20060, EKH84_20065.
  Sucrose => D-Glucose + D-Fructose. Sucrose + H2O <=> D-Fructose + D-Glucose (R00801, EC 3.2.1.20, 3.2.1.26). Catalysed by alpha-glucosidase: EKH84_05710, EKH84_06985; beta-fructofuranosidase: EKH84_03130.
  Raffinose => Melibiose. Raffinose + H2O <=> Melibiose + D-Fructose (R02410, EC 3.2.1.26). Catalysed by beta-fructofuranosidase: EKH84_03130.
  Melibiose => D-Galactose + D-Glucose. Melibiose + H2O <=> D-Galactose + D-Glucose (R01101, EC 3.2.1.22). Catalysed by alpha-galactosidase: EKH84_19655, EKH84_20060, EKH84_20065.
  Stachyose => D-Galactose + Raffinose. Stachyose + H2O <=> Raffinose + D-Galactose (R03634, EC 3.2.1.22). Catalysed by alpha-galactosidase: EKH84_19655, EKH84_20060, EKH84_20065.
  Stachyose => D-Gal alpha 1->6D-Gal alpha 1->6D-Glucose. Stachyose + H2O <=> D-Gal alpha 1->6D-Gal alpha 1->6D-Glucose + D-Fructose (R03635, EC 3.2.1.26). Catalysed by beta-fructofuranosidase: EKH84_03130.
  D-Gal alpha 1->6D-Gal alpha 1->6D-Glucose => Melibiose + D-Galactose. D-Gal alpha 1->6D-Gal alpha 1->6D-Glucose + H2O <=> D-Galactose + Melibiose (R05549, EC 3.2.1.22). Catalysed by alpha-galactosidase: EKH84_19655, EKH84_20060, EKH84_20065.
  D-Glucose 1-phosphate <=> UDP-glucose. UTP + D-Glucose 1-phosphate <=> Diphosphate + UDP-glucose (R00289, EC 2.7.7.9). Catalysed by UTP--glucose-1-phosphate uridylyltransferase: galU (EKH84_00525).
  D-Glucose 1-phosphate <=> alpha-D-Glucose 6-phosphate (R00959, EC 5.4.2.2). Catalysed by phosphoglucomutase: EKH84_01845.
  3-beta-D-Galactosyl-sn-glycerol <=> Glycerol + D-Galactose. 3-beta-D-Galactosyl-sn-glycerol + H2O <=> D-Galactose + Glycerol (R01104, EC 3.2.1.22). Catalysed by alpha-galactosidase: EKH84_19655, EKH84_20060, EKH84_20065.
  Epimelibiose <=> D-Mannose + D-Galactose. Epimelibiose + H2O <=> D-Mannose + D-Galactose (R01329, EC 3.2.1.22). Catalysed by alpha-galactosidase: EKH84_19655, EKH84_20060, EKH84_20065.
  Melibiitol <=> D-Sorbitol + D-Galactose. Melibiitol + H2O <=> D-Sorbitol + D-Galactose (R02926, EC 3.2.1.22). Catalysed by alpha-galactosidase: EKH84_19655, EKH84_20060, EKH84_20065.

## Modules complete in this genome
  Galactose degradation, Leloir pathway, galactose => alpha-D-glucose-1P (M00632)
  UDP-Gal biosynthesis, Gal => UDP-Gal (M00554)
